Organism: Spizella passerina. Proteins placed by automatic annotation (unreviewed entries).

Member: cytochrome-c oxidase (EC 7.1.1.9). Genes: COI (H6VP27)
  4 Fe(II)-[cytochrome c] + O2 + 8 H(+)(in) = 4 Fe(III)-[cytochrome c] + 2 H2O + 4 H(+)(out) [RHEA:11436]
Other members. Genes: Cox4i1 (SPIPAS_R07626, A0A852JJI6), Cox5a (SPIPAS_R03755, A0A852JLW9), Cox7b (SPIPAS_R05431, A0A852JPM2), Cox7c (SPIPAS_R07497, A0A852JTM0)

Pathway: oxidative phosphorylation (energy metabolism) in Spizella passerina.
